CTP biosynthesis via de novo pathway in Mycobacterium lehmannii

Class: Pyrimidine metabolism. Proteins placed by automatic annotation (unreviewed entries).

Sub-pathway: UDP from UMP (UMPK route)
Step 1 of 1: UMP kinase (EC 2.7.4.22). Genes: pyrH (AU192_20895, A0A101A414)
  UMP + ATP = UDP + ADP [RHEA:24400]

Sub-pathway: CTP from UDP
Step 2 of 2: CTP synthase (glutamine hydrolyzing) (EC 6.3.4.2). Genes: pyrG (AU192_21615, A0A117JJT6)
  UTP + L-glutamine + ATP + H2O = CTP + L-glutamate + ADP + phosphate + 2 H(+) [RHEA:26426]
  UTP + NH4(+) + ATP = CTP + ADP + phosphate + 2 H(+) [RHEA:16597]
  L-glutamine + H2O = L-glutamate + NH4(+) [RHEA:15889]
